# Coenzyme metabolism > chlorophyll metabolism > chlorophyll catabolism

Organism: Musa acuminata
Source: MapMan bin assignment (PLAZA 5.0)

Coenzyme metabolism > chlorophyll metabolism > chlorophyll catabolism > chlorophyllase (CLH) (1):
Ma03_g26630

Coenzyme metabolism > chlorophyll metabolism > chlorophyll catabolism > chlorophyll dephytylase (CLD) (1):
Ma11_g17790

Coenzyme metabolism > chlorophyll metabolism > chlorophyll catabolism > 7-hydroxymethyl chlorophyll(ide) a reductase (HCAR) (1):
Ma04_g16620

Coenzyme metabolism > chlorophyll metabolism > chlorophyll catabolism > chlorophyll b reductase complex (3):
Ma07_g10650, Ma10_g26330, Ma02_g04990

Coenzyme metabolism > chlorophyll metabolism > chlorophyll catabolism > PAO-phyllobilin pathway (8):
Ma01_g03010, Ma02_g05320, Ma03_g23060, Ma04_g31690, Ma07_g18910, Ma08_g08020, Ma08_g17060, Ma09_g29720

Identifier: 7.13.2
Parent bin: Coenzyme metabolism > chlorophyll metabolism
Child terms with annotated genes: Coenzyme metabolism > chlorophyll metabolism > chlorophyll catabolism > chlorophyllase (CLH) (1); Coenzyme metabolism > chlorophyll metabolism > chlorophyll catabolism > chlorophyll dephytylase (CLD) (1); Coenzyme metabolism > chlorophyll metabolism > chlorophyll catabolism > 7-hydroxymethyl chlorophyll(ide) a reductase (HCAR) (1); Coenzyme metabolism > chlorophyll metabolism > chlorophyll catabolism > chlorophyll b reductase complex (3); Coenzyme metabolism > chlorophyll metabolism > chlorophyll catabolism > PAO-phyllobilin pathway (8)
